MapMan bin: Phytohormone action > ethylene > biosynthesis > 1-aminocyclopropane-1-carboxylate (ACC) synthase
Species: Oryza sativa ssp. indica
Database: MapMan bin assignment (PLAZA 5.0)
Identifier: 11.5.1.1
Parent bin: Phytohormone action > ethylene > biosynthesis

Genes assigned to this bin (4):
OsR498G0100322800.01, OsR498G0306977200.01, OsR498G0409132800.01, OsR498G0509931600.01
